volatile benzenoid biosynthesis I (ester formation)

Organism: Helianthus annuus
Source: SunflowerCyc enzyme list, placed on PMN pathways by enzyme name (computationally predicted pathway/genome database)

Identifier: PWY-4203
Pathway class: Volatile Benzenoid Biosynthesis
Evidence in the reference record: author statement, experimental
References: PMID 15326281, 12732318, 9489012, 14617060, 12226525

Summary (from the reference record of this pathway):
General information: A broad variety of volatile ester compounds have been found to constitute components of complex cocktails in numerous plants emitted to serve in both reproductive and vegetative processes. More than 1.000 low-molecular-weight organic compounds have been identified to date [PMID 15326281], most of them components of floral scents. The flower volatiles function as pollinator attractants but may also be involved in defense mechanism, such as airborne signals to attract natural predators of herbivores [PMID 12732318], to directly repel herbivores or to activate defense-related genes in neighboring plants or healthy tissue in infected plants. Methylbenzoate, methylsalicylate, benzylbenzoate and benzylacetate are found and investigated in floral scents of Clarkia breweri and Arabidopsis thaliana. Together with cinnamoic esters, terpenoids, fatty acid derivatives, C5-branched compounds, and various nitrogen and sulfur containing compounds [PMID 15326281] benzenoid esters form the core of physiologically active volatiles in plants. Certain volatiles such as methylsalicylate and methyl jasmonate (jasmonic acid biosynthesis) are also thought to be involved in cell-to-cell signaling. Special information: The acetyl CoA:acetyl alcohol acetyltransferase (BEAT) catalyzes the formation of benzylacetate in Clarkia breweri which represents 20 to 40% of the total scent output of this plant. Two other major volatiles benzylbenzoate and methylsalicylate account for 5% each of the scent [PMID 9489012]. In Arabidopsis thaliana the emission of methylsalicylate and methylbenzoate has been observed as a response to biotic and abiotic stress. The enzyme(s) catalyzing those reactions SAMT (salicylic acid methyltransferase) and BAMT (benzoic acid methyltransferase) - together with the THeobromine synthase termed as SABATH family - represent a structural related group with no significant sequence similarity to other methyltransferases. The Arabidopsis thaliana gene AtBSMT1 and its ortholog in Arabidopsis lyrata (AlBSMT1) can use both substrates (salicylic acid, benzoic acid) but express different substrate affinities [PMID 14617060]. Benzoyl-coenzyme A (CoA):benzyl alcohol benzoyl transferase (BEBT) identified from Clarkia breweri catalyzes the formation of benzylbenzoate (a major volatile) with a broader substrate specificity towards other alcohols and acetyl CoAs. Interestingly, the most similar protein to BEBT found in Arabidopsis does not accept benzoyl CoA but catalyzes the formation of cis-3-hexen-1-yl acetate, another green-leaf volatile using acetyl CoA as substrate [PMID 12226525].

Reaction steps:
1. benzyl alcohol + acetyl-CoA => benzyl acetate + coenzyme A (EC 2.3.1.224; RXN-6762)
   enzyme: acetyl-coenzyme A:acetyl alcohol acetyltransferase, encoded by HanXRQChr03g0069811, HanXRQChr03g0068121, HanXRQChr02g0034631, HanXRQChr02g0034701, HanXRQChr02g0034621, HanXRQChr02g0034641
2. benzyl alcohol + benzoyl-CoA => benzyl benzoate + coenzyme A (EC 2.3.1.196; RXN-6724)
   enzyme: benzoyl-CoA:benzyl alcohol benzoyltransferase, encoded by HanXRQChr13g0401711, HanXRQChr00c0215g0572691, HanXRQChr01g0027341, HanXRQChr01g0026951, HanXRQChr01g0026971, HanXRQChr01g0026961, HanXRQChr03g0069671, HanXRQChr11g0348091, HanXRQChr11g0349711, HanXRQChr11g0348071, HanXRQChr11g0349541, HanXRQChr11g0349671, HanXRQChr11g0349551, HanXRQChr11g0348111, HanXRQChr11g0348121, HanXRQChr11g0349561, HanXRQChr11g0348061, HanXRQChr11g0349681, HanXRQChr11g0349691, HanXRQChr11g0349721, HanXRQChr11g0349821, HanXRQChr11g0349851
3. S-adenosyl-L-methionine + salicylate => methylsalicylate + S-adenosyl-L-homocysteine (EC 2.1.1.274; RXN-6723)
   enzyme: salicylate 1-O-methyltransferase, encoded by HanXRQChr16g0530691, HanXRQChr16g0530681, HanXRQChr04g0123711, HanXRQChr09g0261411, HanXRQChr09g0261181, HanXRQChr09g0261441, HanXRQChr00c0261g0572811, HanXRQChr09g0261171, HanXRQChr09g0261421, HanXRQChr13g0398011, HanXRQChr13g0397951, HanXRQChr13g0398001, HanXRQChr12g0369981, HanXRQChr06g0168711, HanXRQChr06g0168701, HanXRQChr15g0476181, HanXRQChr15g0476171, HanXRQChr02g0054201, HanXRQChr02g0054211, HanXRQChr02g0054221, HanXRQChr02g0049991, HanXRQChr11g0331261, HanXRQChr11g0331311, HanXRQChr11g0333571, HanXRQChr11g0325521, HanXRQChr11g0331291, HanXRQChr11g0331271, HanXRQChr10g0309831
4. S-adenosyl-L-methionine + benzoate => methyl benzoate + S-adenosyl-L-homocysteine (EC 2.1.1.273; RXN-6722)
   enzyme: S-adenosyl-L-methionine:benzoic acid carboxymethyltransferase, encoded by HanXRQChr16g0530691, HanXRQChr09g0261411, HanXRQChr09g0261181, HanXRQChr09g0261441, HanXRQChr09g0261171, HanXRQChr09g0261421, HanXRQChr06g0168711

Genes (56): HanXRQChr03g0069811, HanXRQChr03g0068121, HanXRQChr02g0034631, HanXRQChr02g0034701, HanXRQChr02g0034621, HanXRQChr02g0034641, HanXRQChr13g0401711, HanXRQChr00c0215g0572691, HanXRQChr01g0027341, HanXRQChr01g0026951, HanXRQChr01g0026971, HanXRQChr01g0026961, HanXRQChr03g0069671, HanXRQChr11g0348091, HanXRQChr11g0349711, HanXRQChr11g0348071, HanXRQChr11g0349541, HanXRQChr11g0349671, HanXRQChr11g0349551, HanXRQChr11g0348111, HanXRQChr11g0348121, HanXRQChr11g0349561, HanXRQChr11g0348061, HanXRQChr11g0349681, HanXRQChr11g0349691, HanXRQChr11g0349721, HanXRQChr11g0349821, HanXRQChr11g0349851, HanXRQChr16g0530691, HanXRQChr16g0530681, HanXRQChr04g0123711, HanXRQChr09g0261411, HanXRQChr09g0261181, HanXRQChr09g0261441, HanXRQChr00c0261g0572811, HanXRQChr09g0261171, HanXRQChr09g0261421, HanXRQChr13g0398011, HanXRQChr13g0397951, HanXRQChr13g0398001, HanXRQChr12g0369981, HanXRQChr06g0168711, HanXRQChr06g0168701, HanXRQChr15g0476181, HanXRQChr15g0476171, HanXRQChr02g0054201, HanXRQChr02g0054211, HanXRQChr02g0054221, HanXRQChr02g0049991, HanXRQChr11g0331261, HanXRQChr11g0331311, HanXRQChr11g0333571, HanXRQChr11g0325521, HanXRQChr11g0331291, HanXRQChr11g0331271, HanXRQChr10g0309831
